L-cysteine biosynthesis in Xylanimonas ulmi

Class: Amino-acid biosynthesis. Proteins placed by automatic annotation (unreviewed entries).

Sub-pathway: L-cysteine from L-homocysteine and L-serine
Step 1 of 2: cystathionine beta-synthase (EC 4.2.1.22). Genes: EV386_2133 (A0A4Q7M5A1)
  L-homocysteine + L-serine = L,L-cystathionine + H2O [RHEA:10112]
